Organism: Cytobacillus horneckiae. Proteins placed by automatic annotation (unreviewed entries).

Sub-pathway: 2-dehydro-3-deoxy-D-gluconate from pectin
Step 4 of 5: 5-dehydro-4-deoxy-D-glucuronate isomerase (EC 5.3.1.17). Genes: kduI (CWS20_24090, A0A2N0ZA99)
  5-dehydro-4-deoxy-D-glucuronate = 3-deoxy-D-glycero-2,5-hexodiulosonate [RHEA:23896]

Pathway: pectin degradation (glycan metabolism) in Cytobacillus horneckiae.
